Biosynthesis of various antibiotics - Aminobacterium sp. MB27-C1
KEGG pathway amiz00998
Organism: Aminobacterium sp. MB27-C1 (Prokaryotes > Bacteria > Synergistota > Aminobacterium)
Derived from the reference map by orthology, which does not show that the pathway is active here.
Class: Metabolism > Biosynthesis of other secondary metabolites

[Reactions]
* Anthraniloyl-CoA => 2-Methylquinolin-4-ol. Anthraniloyl-CoA + 2 Malonyl-CoA <=> 2-Methylquinolin-4-ol + 3 CO2 + 3 CoA (R12049, EC 2.3.1.-). Catalysed by acyl carrier protein: acpP (RBH88_04825).
* N-[(2S)-2-Amino-2-carboxyethyl]-L-glutamate => L-2,3-Diaminopropanoate. N-[(2S)-2-Amino-2-carboxyethyl]-L-glutamate + NAD+ + H2O <=> 2-Oxoglutarate + L-2,3-Diaminopropanoate + NADH + H+ (R11655, EC 1.5.1.51). Catalysed by N-[(2S)-2-amino-2-carboxyethyl]-L-glutamate dehydrogenase: RBH88_00230.
